One subsystem of EMBL GEMs Nonomuraea pusilla DSM 43357, a genome-scale metabolic model of Nonomuraea pusilla DSM 43357: 4 reactions and 2 genes.
The model file names no subsystems; reactions are grouped by the subsystem or pathway that their identifiers have in BiGG, VMH, KEGG or MetaCyc, so a group may be only a fragment of its pathway.

- H2O + Xylan (12 backbone units, 3 glcur side chain) → Xylan (4 backbone units, 1 glcur side chain) + Xylan (8 backbone units, 2 glcur side chain) in the extracellular space. Xylanase (endo-acting) (extracellular), encoded by WP_091105019.1.
- H2O + Xylan (8 backbone units, 2 glcur side chain) → 2 Xylan (4 backbone units, 1 glcur side chain) in the extracellular space. Xylanase (endo-acting) (extracellular), encoded by WP_091105019.1.
- 2 H2O + Xylotriose ⇌ 3 D-Xylose in the cytosol. Exo-xylosidase, encoded by WP_091099751.1.
- H2O + Xylobiose ⇌ 2 D-Xylose in the cytosol. Exo-xylosidase, encoded by WP_091099751.1.

Genes: WP_091105019.1, WP_091099751.1

Subsystem: Xylan Metabolism